Organism: Psilocybe cyanescens. Proteins placed by automatic annotation (unreviewed entries).

Sub-pathway: GMP from XMP (L-Gln route)
Step 1 of 1: GMP synthase (glutamine-hydrolyzing) (EC 6.3.5.2). Genes: CVT25_011228 (A0A409WGJ0)
  XMP + L-glutamine + ATP + H2O = GMP + L-glutamate + AMP + diphosphate + 2 H(+) [RHEA:11680]

Pathway: GMP biosynthesis (purine metabolism) in Psilocybe cyanescens.
